# Sphingolipid metabolism - Vibrio sp. EJY3
KEGG pathway vej00600
Organism: Vibrio sp. EJY3 (Prokaryotes > Bacteria > other Gammaproteobacteria > Vibrio)
Genes are placed on KEGG's reference pathway by orthology. The organism may not use every step.
Class: Metabolism > Lipid metabolism

## Reactions
* Digalactosylceramide => Galactosylceramide. Digalactosylceramide + H2O <=> Galactosylceramide + D-Galactose (R04019, EC 3.2.1.22). Catalysed by alpha-galactosidase: VEJY3_05670, VEJY3_09135, VEJY3_09535, VEJY3_21461, VEJY3_22581.
* Sulfatide => Galactosylceramide. Sulfatide + H2O <=> Galactosylceramide + Sulfate (R04856, EC 3.1.6.1). Catalysed by arylsulfatase: VEJY3_19031, VEJY3_24251.
* Lactosylceramide => Glucosylceramide. Lactosylceramide + H2O <=> Glucosylceramide + D-Galactose (R03355, EC 3.2.1.23). Catalysed by beta-galactosidase: VEJY3_09170, lacZ (VEJY3_22596), VEJY3_24051.
* Gangliotriaosylceramide-II3 sulfate => Lactosylceramide sulfate. Gangliotriaosylceramide-II3 sulfate + H2O <=> Lactosylceramide sulfate + N-Acetyl-D-galactosamine (R12963, EC 3.2.1.52). Catalysed by hexosaminidase: VEJY3_08535, VEJY3_12850.
* Globoside => alpha-D-Galactosyl-(1->4)-beta-D-galactosyl-(1->4)-beta-D-glucosyl-(1<->1)-ceramide. alpha-D-Galactosyl-(1->4)-beta-D-galactosyl-(1->4)-beta-D-glucosyl-(1<->1)-ceramide + N-Acetyl-D-galactosamine <=> Globoside + H2O (R04184, EC 3.2.1.52). Catalysed by hexosaminidase: VEJY3_08535, VEJY3_12850.
* alpha-D-Galactosyl-(1->4)-beta-D-galactosyl-(1->4)-beta-D-glucosyl-(1<->1)-ceramide => Lactosylceramide. alpha-D-Galactosyl-(1->4)-beta-D-galactosyl-(1->4)-beta-D-glucosyl-(1<->1)-ceramide + H2O <=> D-Galactose + Lactosylceramide (R03618, EC 3.2.1.22). Catalysed by alpha-galactosidase: VEJY3_05670, VEJY3_09135, VEJY3_09535, VEJY3_21461, VEJY3_22581.
* N-Acetyl-D-galactosaminyl-(N-acetylneuraminyl)-D-galactosyl-D-glucosylceramide => GM3. N-Acetyl-D-galactosaminyl-(N-acetylneuraminyl)-D-galactosyl-D-glucosylceramide + H2O <=> GM3 + N-Acetyl-D-galactosamine (R04586, EC 3.2.1.52). Catalysed by hexosaminidase: VEJY3_08535, VEJY3_12850.
* GA2 => Lactosylceramide. GA2 + H2O <=> Lactosylceramide + N-Acetyl-D-galactosamine (R03492, EC 3.2.1.52). Catalysed by hexosaminidase: VEJY3_08535, VEJY3_12850.
